L-phenylalanine biosynthesis in Actinobacillus porcitonsillarum

Class: Amino-acid biosynthesis. Proteins placed by automatic annotation (unreviewed entries).

Sub-pathway: phenylpyruvate from prephenate
Step 1 of 1: prephenate dehydratase (EC 4.2.1.51); chorismate mutase (EC 5.4.99.5). Genes: DDU33_05770 (A0A2U8FKY1)
  prephenate + H(+) = 3-phenylpyruvate + CO2 + H2O [RHEA:21648]
  chorismate = prephenate [RHEA:13897]
